Glycerolipid metabolism in Latilactobacillus sakei subsp. sakei 23K
Subsystem of KBase model GCF_000026065.1, a genome-scale metabolic model of Latilactobacillus sakei subsp. sakei 23K. It holds 3 reactions and 7 genes.
The model file names no subsystems; reactions are grouped by the subsystem or pathway that their identifiers have in BiGG, VMH, KEGG or MetaCyc, so a group may be only a fragment of its pathway.

1. ATP:glycerol 3-phosphotransferase (rxn00615_c0), EC 2.7.1.30
   ATP + Glycerol <=> ADP + H+ + Glycerol-3-phosphate  (cytosol)
   Genes: LCA_RS03295

2. Glycerol:NAD+ oxidoreductase (rxn00763_c0), EC 1.1.1.-, 1.1.1.1, 1.1.1.21
   NAD + Glycerol <=> NADH + H+ + D-Glyceraldehyde  (cytosol)
   Genes: LCA_RS01220 and LCA_RS02785 and LCA_RS08480 and LCA_RS01810 and LCA_RS04640

3. propane-1,3-diol:NAD+ 1-oxidoreductase (rxn02235_c0), EC 1.1.1.202
   NAD + 1,3-Propanediol <=> NADH + H+ + 3-Hydroxypropanal  (cytosol)
   Genes: LCA_RS00570